LPS lipid A biosynthesis in Lonepinella koalarum

Class: Bacterial outer membrane biogenesis. Proteins placed by automatic annotation (unreviewed entries).

Member: glucosamine-1-phosphate N-acetyltransferase (EC 2.3.1.157); UDP-N-acetylglucosamine diphosphorylase (EC 2.7.7.23). Genes: glmU (EV692_0082, A0A4R1L492)
  alpha-D-glucosamine 1-phosphate + acetyl-CoA = N-acetyl-alpha-D-glucosamine 1-phosphate + CoA + H(+) [RHEA:13725]
  N-acetyl-alpha-D-glucosamine 1-phosphate + UTP + H(+) = UDP-N-acetyl-alpha-D-glucosamine + diphosphate [RHEA:13509]
Member: UDP-3-O-(3-hydroxymyristoyl)glucosamine N-acyltransferase (EC 2.3.1.191). Genes: lpxD (EV692_1030, A0A4R1KWX3)
  a UDP-3-O-[(3R)-3-hydroxyacyl]-alpha-D-glucosamine + a (3R)-hydroxyacyl-[ACP] = a UDP-2-N,3-O-bis[(3R)-3-hydroxyacyl]-alpha-D-glucosamine + holo-[ACP] + H(+) [RHEA:53836]
Member: lipid-A-disaccharide synthase (EC 2.4.1.182). Genes: lpxB (EV692_1027, A0A4R1L0K4)
  a lipid X + a UDP-2-N,3-O-bis[(3R)-3-hydroxyacyl]-alpha-D-glucosamine = a lipid A disaccharide + UDP + H(+) [RHEA:67828]
